One subsystem of KBase model GCF_000319385.1, a genome-scale metabolic model of Candidatus Endolissoclinum faulkneri L2: 18 reactions and 8 genes.
The model file names no subsystems; reactions are grouped by the subsystem or pathway that their identifiers have in BiGG, VMH, KEGG or MetaCyc, so a group may be only a fragment of its pathway.

1. phosphoenolpyruvate:D-arabinose-5-phosphate C-(1-carboxyvinyl)transferase (phosphate-hydrolysing, 2-carboxy-2-oxoethyl-forming), EC 2.5.1.55, 4.1.2.16
   H2O + Phosphoenolpyruvate + D-Arabinose5-phosphate → Phosphate + 3-Deoxy-D-manno-octulosonate8-phosphate  (cytosol)
   Genes: A1OE_RS01800
   KEGG R03254

2. 3-Deoxy-D-manno-octulosonate-8-phosphate 8-phosphohydrolase, EC 3.1.3.45
   H2O + 3-Deoxy-D-manno-octulosonate8-phosphate → Phosphate + KDO  (cytosol)
   KEGG R03350

3. CTP:3-deoxy-D-manno-octulosonate cytidylyltransferase, EC 2.7.7.38
   CTP + KDO → PPi + H+ + CMP-KDO  (cytosol)
   Genes: A1OE_RS01060
   KEGG R03351

4. CMP-3-deoxy-D-manno-oct-2-ulosonate:(KDO)-lipid IVA 3-deoxy-D-manno-oct-2-ulosonate transferase, EC 2.4.99.13
   CMP-KDO + KDO-lipid IV(A) ⇌ CMP + H+ + kdo2-lipid iva  (cytosol)
   Genes: A1OE_RS03680
   KEGG R06285

5. Endotoxin Synthesis (lauroyl transferase), EC 2.3.1.-, 2.3.1.241
   kdo2-lipid iva + Dodecanoyl-ACP → Lauroyl-KDO2-lipid IV(A) + ACP  (cytosol)
   KEGG R05146

6. Endotoxin Synthesis (myristoyl transferase), EC 2.3.1.-
   Lauroyl-KDO2-lipid IV(A) + Myristoyl-ACP → kdo2-lipid a + ACP  (cytosol)
   KEGG R05075

7. CMP-3-deoxy-D-manno-oct-2-ulosonate:lipid IVA 3-deoxy-D-manno-oct-2-ulosonate transferase, EC 2.4.99.12
   CMP-KDO + Lipid IV(A) ⇌ CMP + H+ + KDO-lipid IV(A)  (cytosol)
   Genes: A1OE_RS03680
   KEGG R04658

8. (R)-3-Hydroxytetradecanoly-[acyl-carrier-protein]:UDP-N-acetyl-glucosamine 3-O-(3-hydroxytetradecanoyl)transferase, EC 2.3.1.129
   UDP-N-acetylglucosamine + H+ + HMA → UDP-3-O-(beta-hydroxymyristoyl)-N-acetylglucosamine + ACP  (cytosol)
   Genes: A1OE_RS02330
   KEGG R04567

9. UDP-3-O-[(3R)-3-hydroxymyristoyl]-N-acetylglucosamine amidohydrolase, EC 3.5.1.108
   H2O + UDP-3-O-(beta-hydroxymyristoyl)-N-acetylglucosamine ⇌ Acetate + UDP-3-O-(beta-hydroxymyristoyl)-D-glucosamine  (cytosol)
   Genes: A1OE_RS03260
   KEGG R04587

10. (3R)-3-hydroxymyristoyl-[acyl-carrier protein]:UDP-3-O-[(3R)-3-hydroxymyristoyl]-alpha-D-glucosamine N-acetyltransferase, EC 2.3.1.191
   UDP-3-O-(beta-hydroxymyristoyl)-D-glucosamine + HMA → UDP-2,3-bis(3-hydroxytetradecanoyl)glucosamine + ACP  (cytosol)
   Genes: A1OE_RS02320
   KEGG R04550

11. UDP-2,3-bis(3-hydroxytetradecanoyl)glucosamine:2,3-bis-(3-hydroxytetradecanoyl)-alpha-D-glucosaminyl-1-phosphate 2,3-bis(3-hydroxytetradecanoyl)-glucosaminyltransferase, EC 2.4.1.182
   UDP-2,3-bis(3-hydroxytetradecanoyl)glucosamine + Lipid X ⇌ UDP + Lipid A disaccharide  (cytosol)
   Genes: A1OE_RS02340
   KEGG R04606

12. ATP:2,3,2',3'-tetrakis(3-hydroxytetradecanoyl)-D-glucosaminyl-beta-D-1,6-glucosaminyl-alpha-phosphate 4-O'-phosphotransferase, EC 2.7.1.130
   ATP + Lipid A disaccharide ⇌ ADP + H+ + Lipid IV(A)  (cytosol)
   Genes: A1OE_RS03675
   KEGG R04657

13. UDP-2,3-bis[(3R)-3-hydroxymyristoyl]-alpha-D-glucosamine 2,3-bis[(3R)-3-hydroxymyristoyl]-beta-D-glucosaminyl 1-phosphate phosphohydrolase, EC 3.6.1.54
   H2O + UDP-2,3-bis(3-hydroxytetradecanoyl)glucosamine → 2 H+ + UMP + Lipid X  (cytosol)
   KEGG R04549

14. D-glycero-beta-D-manno-heptose-7-phosphate aldose-ketose-isomerase, EC 5.3.1.28
   Sedoheptulose7-phosphate → D-Glycero-D-manno-heptose7-phosphate  (cytosol)
   KEGG R09768

15. ATP:D-glycero-beta-D-manno-heptose 7-phosphate 1-phosphotransferase, EC 2.7.1.167
   ATP + D-Glycero-D-manno-heptose7-phosphate → ADP + H+ + D-Glycero-D-manno-heptose1-7-bisphosphate  (cytosol)
   KEGG R05646

16. D-glycero-beta-D-manno-heptose 1,7-bisphosphate 7-phosphohydrolase, EC 3.1.3.82
   H2O + D-Glycero-D-manno-heptose1-7-bisphosphate → Phosphate + D-Glycero-D-manno-heptose1-phosphate  (cytosol)
   KEGG R05647

17. ATP:D-glycero-beta-D-manno-heptose 1-phosphate adenylyltransferase, EC 2.7.7.70
   ATP + D-Glycero-D-manno-heptose1-phosphate → PPi + ADP-D-glycero-D-manno-heptose  (cytosol)
   KEGG R05644

18. ADP-D-glycero-D-manno-heptose 6-epimerase, EC 5.1.3.20
   ADP-D-glycero-D-manno-heptose → ADP-L-glycero-D-manno-heptose  (cytosol)
   KEGG R05176

Subsystem: Lipopolysaccharide biosynthesis